# Lipid metabolism > fatty acid biosynthesis > mitochondrial fatty acid synthase (mtFAS) system > phosphopantetheinyl transferase (mtPPT)

Organism: Acer truncatum
Source: MapMan bin assignment (PLAZA 5.0)

Genes assigned to this bin (2):
- Atru.chr8.1478
- Atru.chr8.1769

Identifier: 5.1.5.2
Parent bin: Lipid metabolism > fatty acid biosynthesis > mitochondrial fatty acid synthase (mtFAS) system
